Organism: Digitaria exilis
Source: MapMan bin assignment (PLAZA 5.0)

Genes assigned to this bin (1):
- Dexi9A01G0007510

MapMan bin: Cell cycle organisation > mitosis and meiosis > chromosome segregation > centromere assembly and maintenance > chromosome passenger complex (CPC) > kinase component beta-AURORA
Identifier: 13.3.2.2.1.1
Parent bin: Cell cycle organisation > mitosis and meiosis > chromosome segregation > centromere assembly and maintenance > chromosome passenger complex (CPC)
